EMBL GEMs Thermocrinis minervae DSM 19557: Glycolysis / Gluconeogenesis
Organism: Thermocrinis minervae DSM 19557
15 reactions and 15 genes.
The model file names no subsystems; reactions are grouped by the subsystem or pathway that their identifiers have in BiGG, VMH, KEGG or MetaCyc, so a group may be only a fragment of its pathway.

1. Enolase (ENO), EC 4.2.1.11
   D-Glycerate 2-phosphate <=> H2O + Phosphoenolpyruvate  (cytosol)
   Genes: WP_079653563.1

2. Fructose-bisphosphate aldolase (FBA), EC 4.1.2.13
   D-Fructose 1,6-bisphosphate <=> Dihydroxyacetone phosphate + Glyceraldehyde 3-phosphate  (cytosol)
   Genes: WP_079653312.1

3. Triose-phosphate isomerase (TPI), EC 5.3.1.1
   Dihydroxyacetone phosphate <=> Glyceraldehyde 3-phosphate  (cytosol)
   Genes: WP_079653604.1 or WP_079654375.1

4. Glyceraldehyde-3-phosphate dehydrogenase (GAPD), EC 1.2.1.59
   Glyceraldehyde 3-phosphate + NAD+ + Phosphate <=> 3-Phospho-D-glyceroyl phosphate + H+ + NADH  (cytosol)
   Genes: WP_079653466.1

5. Glyceraldehyde-3-phosphate dehydrogenase (NAD(P)+) (phosphorylating) (GAPDi_nadp), EC 1.2.1.59
   3-Phospho-D-glyceroyl phosphate + H+ + NADPH => Glyceraldehyde 3-phosphate + NADP+ + Phosphate  (cytosol)
   Genes: WP_079653466.1

6. Phosphoglycerate kinase (PGK), EC 2.7.2.3
   3-Phospho-D-glycerate + ATP <=> 3-Phospho-D-glyceroyl phosphate + ADP  (cytosol)
   Genes: WP_079653604.1

7. Fructose-bisphosphatase (FBP), EC 3.1.3.11
   D-Fructose 1,6-bisphosphate + H2O => D-Fructose 6-phosphate + Phosphate  (cytosol)

8. Hexokinase (D-glucose:ATP) (HEX1), EC 2.7.1.2
   ATP + D-Glucose => ADP + D-Glucose 6-phosphate + H+  (cytosol)
   Genes: WP_079654269.1

9. Phosphoglycerate mutase (PGM), EC 5.4.2.12
   D-Glycerate 2-phosphate <=> 3-Phospho-D-glycerate  (cytosol)
   Genes: WP_079653558.1 or WP_079653742.1 or WP_079654623.1

10. Phosphoenolpyruvate synthase (PPS), EC 2.7.9.2
   ATP + H2O + Pyruvate => AMP + 2 H+ + Phosphoenolpyruvate + Phosphate  (cytosol)
   Genes: WP_079653243.1

11. 1,4-alpha-glucan branching enzyme (glycogen -> bglycogen) (GLBRAN2), EC 2.4.1.18
   Glycogen => Branching glycogen  (cytosol)
   Genes: WP_079653635.1

12. Glycogen debranching enzyme (bglycogen -> glycogen) (GLDBRAN2), EC 2.4.1.18
   Branching glycogen => Glycogen  (cytosol)

13. Glycogen phosphorylase (GLCP)
   Glycogen + Phosphate => D-Glucose 1-phosphate  (cytosol)
   Genes: WP_079653635.1 or WP_079654205.1

14. Glucose-1-phosphate adenylyltransferase (GLGC), EC 2.7.7.27
   ATP + D-Glucose 1-phosphate + H+ => ADPglucose + Diphosphate  (cytosol)
   Genes: WP_079654001.1

15. Glycogen synthase (ADPGlc) (GLCS1), EC 2.4.1.21
   ADPglucose => ADP + Glycogen + H+  (cytosol)
   Genes: WP_079654207.1 or WP_079654253.1

Genes: WP_079653563.1, WP_079653312.1, WP_079653466.1, WP_079653635.1, WP_079654205.1, WP_079654207.1, WP_079654253.1, WP_079654001.1, WP_079654269.1, WP_079653604.1, WP_079653558.1, WP_079653742.1, WP_079654623.1, WP_079653243.1, WP_079654375.1